MapMan bin: Protein modification > glycosylation > O-linked glycosylation > hydroxyproline O-linked glycosylation > arabinosyltransferase (RRA)
Species: Allium sativum
Database: MapMan bin assignment (PLAZA 5.0)
Identifier: 18.1.2.1.4
Parent bin: Protein modification > glycosylation > O-linked glycosylation > hydroxyproline O-linked glycosylation

Genes assigned to this bin (1):
- Asa6G04406
